# Pinene, camphor and geraniol degradation - Stenomitos frigidus
KEGG pathway sfri00907
Organism: Stenomitos frigidus (Prokaryotes > Bacteria > Cyanobacteriota > Stenomitos)
Derived from the reference map by orthology, which does not show that the pathway is active here.
Only part of this genome's gene assignments is listed here.
Class: Metabolism > Metabolism of terpenoids and polyketides

Reactions:
  Geraniol => Geranial. Geraniol + NADP+ <=> Geranial + NADPH + H+ (R03581, EC 1.1.1.183). Catalysed by alcohol/geraniol dehydrogenase (NADP+): RBJ76_22175.
  Nerol => cis-Citral. Nerol + NADP+ <=> cis-Citral + NADPH + H+ (R08083, EC 1.1.1.183). Catalysed by alcohol/geraniol dehydrogenase (NADP+): RBJ76_22175.
